L-methionine biosynthesis via salvage pathway in Oceanisphaera arctica

Class: Amino-acid biosynthesis. Proteins placed by automatic annotation (unreviewed entries).

Sub-pathway: S-methyl-5-thio-alpha-D-ribose 1-phosphate from S-methyl-5'-thioadenosine (hydrolase route)
Step 1 of 2: adenosylhomocysteine nucleosidase (EC 3.2.2.9); methylthioadenosine nucleosidase (EC 3.2.2.16). Genes: mtnN (UN63_12100, A0A2P5TKA7)
  S-methyl-5'-thioadenosine + H2O = 5-(methylsulfanyl)-D-ribose + adenine [RHEA:13617]
  S-adenosyl-L-homocysteine + H2O = S-(5-deoxy-D-ribos-5-yl)-L-homocysteine + adenine [RHEA:17805]
  5'-deoxyadenosine + H2O = 5-deoxy-D-ribose + adenine [RHEA:29859]
